AGORA2 Kallipyga gabonensis DSM 100575: Fatty acid synthesis
Organism: Kallipyga gabonensis DSM 100575
31 reactions and 3 genes.
Reactions are grouped by the subsystem they have in other AGORA2 strains.

- 3-Oxodecanoyl-[acyl-carrier protein] + H+ + NADPH ⇌ (R)-3-Hydroxydecanoyl-[acyl-carrier protein] + NADP+ in the cytoplasm. 3-oxoacyl-[acyl-carrier-protein] reductase (n-C10:0) (EC 1.1.1.100), encoded by BN2373_RS06090.
- 10-methyl-3-oxo-undecanoyl-ACP + H+ + NADPH ⇌ 10-methyl-3-hydroxy-undecanoyl-ACP + NADP+ in the cytoplasm. 10-methyl-3-oxo-undecanoyl-ACPNADP+ oxidoreductase (EC 1.1.1.100), encoded by BN2373_RS06090.
- 10-methyl-3-oxo-dodecanoyl-ACP + H+ + NADPH ⇌ 10-methyl-3-hydroxy-dodecanoyl-ACP + NADP+ in the cytoplasm. 10-methyl-3-oxo-dodecanoyl-ACPNADP+ oxidoreductase (EC 1.1.1.100), encoded by BN2373_RS06090.
- 11-methyl-3-oxo-dodecanoyl-ACP + H+ + NADPH ⇌ 11-methyl-3-hydroxy-dodecanoyl-ACP + NADP+ in the cytoplasm. 11-methyl-3-oxo-dodecanoyl-ACPNADP+ oxidoreductase (EC 1.1.1.100), encoded by BN2373_RS06090.
- 3-Oxododecanoyl-[acyl-carrier protein] + H+ + NADPH ⇌ (R)-3-Hydroxydodecanoyl-[acyl-carrier protein] + NADP+ in the cytoplasm. 3-oxoacyl-[acyl-carrier-protein] reductase (n-C12:0) (EC 1.1.1.100), encoded by BN2373_RS06090.
- 12-methyl-3-oxo-tridecanoyl-ACP + H+ + NADPH ⇌ 12-methyl-3-hydroxy-tridecanoyl-ACP + NADP+ in the cytoplasm. 12-methyl-3-oxo-tridecanoyl-ACPNADP+ oxidoreductase (EC 1.1.1.100), encoded by BN2373_RS06090.
- 12-methyl-3-oxo-tetra-decanoyl-ACP + H+ + NADPH ⇌ 12-methyl-3-hydroxy-tetra-decanoyl-ACP + NADP+ in the cytoplasm. 12-methyl-3-oxo-tetra-decanoyl-ACPNADP+ oxidoreductase (EC 1.1.1.100), encoded by BN2373_RS06090.
- 13-methyl-3-oxo-tetra-decanoyl-ACP + H+ + NADPH ⇌ 13-methyl-3-hydroxy-tetra-decanoyl-ACP + NADP+ in the cytoplasm. 13-methyl-3-oxo-tetra-decanoyl-ACPNADP+ oxidoreductase (EC 1.1.1.100), encoded by BN2373_RS06090.
- 3-Oxotetradecanoyl-[acyl-carrier protein] + H+ + NADPH ⇌ (R)-3-Hydroxytetradecanoyl-[acyl-carrier protein] + NADP+ in the cytoplasm. 3-oxoacyl-[acyl-carrier-protein] reductase (n-C14:0) (EC 1.1.1.100), encoded by BN2373_RS06090.
- 14-methyl-3-oxo-pentadecanoyl-ACP + H+ + NADPH ⇌ 14-methyl-3-hydroxy-pentadecanoyl-ACP + NADP+ in the cytoplasm. 14-methyl-3-oxo-pentadecanoyl-ACPNADP+ oxidoreductase (EC 1.1.1.100), encoded by BN2373_RS06090.
- 14-methyl-3-oxo-hexa-decanoyl-ACP + H+ + NADPH ⇌ 14-methyl-3-hydroxy-hexa-decanoyl-ACP + NADP+ in the cytoplasm. 14-methyl-3-oxo-hexa-decanoyl-ACPNADP+ oxidoreductase (EC 1.1.1.100), encoded by BN2373_RS06090.
- 15-methyl-3-oxo-hexa-decanoyl-ACP + H+ + NADPH ⇌ 15-methyl-3-hydroxy-hexa-decanoyl-ACP + NADP+ in the cytoplasm. 15-methyl-3-oxo-hexa-decanoyl-ACPNADP+ oxidoreductase (EC 1.1.1.100), encoded by BN2373_RS06090.
- 3-Oxohexadecanoyl-[acyl-carrier protein] + H+ + NADPH ⇌ R-3-hydroxypalmitoyl-[acyl-carrier protein] + NADP+ in the cytoplasm. 3-oxoacyl-[acyl-carrier-protein] reductase (n-C16:0) (EC 1.1.1.100), encoded by BN2373_RS06090.
- 3-Oxooctadecanoyl-[acyl-carrier protein] + H+ + NADPH ⇌ (R)-3-Hydroxyoctadecanoyl-[acyl-carrier protein] + NADP+ in the cytoplasm. 3-oxoacyl-[acyl-carrier-protein] reductase (n-C18:0) (EC 1.1.1.100), encoded by BN2373_RS06090.
- Acetoacetyl-ACP + H+ + NADPH ⇌ (3R)-3-Hydroxyacyl-[acyl-carrier protein] + NADP+ in the cytoplasm. 3-oxoacyl-[acyl-carrier-protein] reductase (n-C4:0) (EC 1.1.1.100), encoded by BN2373_RS06090.
- 4-methyl-3-oxo-pentanoyl-ACP + H+ + NADPH ⇌ 4-methyl-3-hydroxy-pentanoyl-ACP + NADP+ in the cytoplasm. 4-methyl-3-oxo-pentanoyl-ACPNADP+ oxidoreductase (EC 1.1.1.100), encoded by BN2373_RS06090.
- 4-methyl-3-oxo-hexanoyl-ACP + H+ + NADPH ⇌ 4-methyl-3-hydroxy-hexanoyl-ACP + NADP+ in the cytoplasm. 4-methyl-3-oxo-hexanoyl-ACPNADP+ oxidoreductase (EC 1.1.1.100), encoded by BN2373_RS06090.
- 5-methyl-3-oxo-hexanoyl-ACP + H+ + NADPH ⇌ 5-methyl-3-hydroxy-hexanoyl-ACP + NADP+ in the cytoplasm. 5-methyl-3-oxo-hexanoyl-ACPNADP+ oxidoreductase (EC 1.1.1.100), encoded by BN2373_RS06090.
- 3-Oxohexanoyl-[acyl-carrier protein] + H+ + NADPH ⇌ (R)-3-Hydroxyhexanoyl-[acyl-carrier protein] + NADP+ in the cytoplasm. 3-oxoacyl-[acyl-carrier-protein] reductase (n-C6:0) (EC 1.1.1.100), encoded by BN2373_RS06090.
- 6-methyl-3-oxo-heptanoyl-ACP + H+ + NADPH ⇌ 6-methyl-3-hydroxy-heptanoyl-ACP + NADP+ in the cytoplasm. 6-methyl-3-oxo-heptanoyl-ACPNADP+ oxidoreductase (EC 1.1.1.100), encoded by BN2373_RS06090.
- 6-methyl-3-oxo-octanoyl-ACP + H+ + NADPH ⇌ 6-methyl-3-hydroxy-octanoyl-ACP + NADP+ in the cytoplasm. 6-methyl-3-oxo-octanoyl-ACPNADP+ oxidoreductase (EC 1.1.1.100), encoded by BN2373_RS06090.
- 7-methyl-3-oxo-octanoyl-ACP + H+ + NADPH ⇌ 7-methyl-3-hydroxy-octanoyl-ACP + NADP+ in the cytoplasm. 7-methyl-3-oxo-octanoyl-ACPNADP+ oxidoreductase (EC 1.1.1.100), encoded by BN2373_RS06090.
- 3-Oxooctanoyl-[acyl-carrier protein] + H+ + NADPH ⇌ (R)-3-Hydroxyoctanoyl-[acyl-carrier protein] + NADP+ in the cytoplasm. 3-oxoacyl-[acyl-carrier-protein] reductase (n-C8:0) (EC 1.1.1.100), encoded by BN2373_RS06090.
- 8-methyl-3-oxo-decanoyl-ACP + H+ + NADPH ⇌ 8-methyl-3-hydroxy-decanoyl-ACP + NADP+ in the cytoplasm. 8-methyl-3-oxo-decanoyl-ACPNADP+ oxidoreductase (EC 1.1.1.100), encoded by BN2373_RS06090.
- 8-methyl-3-oxo-nonanoyl-ACP + H+ + NADPH ⇌ 8-methyl-3-hydroxy-nonanoyl-ACP + NADP+ in the cytoplasm. 8-methyl-3-oxo-nonanoyl-ACPNADP+ oxidoreductase (EC 1.1.1.100), encoded by BN2373_RS06090.
- 9-methyl-3-oxo-decanoyl-ACP + H+ + NADPH ⇌ 9-methyl-3-hydroxy-decanoyl-ACP + NADP+ in the cytoplasm. 9-methyl-3-oxo-decanoyl-ACPNADP+ oxidoreductase (EC 1.1.1.100), encoded by BN2373_RS06090.
- (R)-3-hydroxybutanoyl-CoA(4-) ⇌ crotonoyl-CoA(4-) + H2O in the cytoplasm. 3-hydroxyacyl-CoA ((R)-3-hydroxybutanoyl-CoA) (EC 4.2.1.55), encoded by BN2373_RS00965.
- Acetoacetyl-CoA + H+ + NADH ⇌ (S)-3-hydroxybutanoyl-CoA(4-) + NAD+ in the cytoplasm. 3-hydroxyacyl-CoA dehydrogenase (acetoacetyl-CoA) (EC 1.1.1.35), encoded by BN2373_RS03800.
- 3-Oxohexanoyl-CoA + H+ + NADH ⇌ (S)-3-Hydroxyhexanoyl-CoA + NAD+ in the cytoplasm. 3-hydroxyacyl-CoA dehydrogenase (3-oxohexanoyl-CoA) (EC 1.1.1.35), encoded by BN2373_RS03800.
- (2S,3S)-3-hydroxy-2-methylbutanoyl-CoA(4-) + NAD+ ⇌ 2-methylacetoacetyl-CoA(4-) + H+ + NADH in the cytoplasm. 3-hydroxyacyl-CoA dehydrogenase (2-Methylacetoacetyl-CoA) (EC 1.1.1.35), encoded by BN2373_RS03800.
- (3S)-3-Hydroxyadipyl-CoA + NAD+ → H+ + NADH + 3-Oxoadipyl-CoA in the cytoplasm. 3-hydroxyadipyl-CoA dehydrogenase (NADH) (EC 1.1.1.35), encoded by BN2373_RS03800.

Genes: BN2373_RS06090, BN2373_RS00965, BN2373_RS03800